Organism: Enterovirga aerilata. Proteins placed by automatic annotation (unreviewed entries).

Sub-pathway: L-homocysteine from O-succinyl-L-homoserine
Step 1 of 1. Genes: metZ (HJG44_19330, A0A849I3W7)
  O-succinyl-L-homoserine + hydrogen sulfide = L-homocysteine + succinate [RHEA:27826]

Sub-pathway: L-homoserine from L-aspartate
Step 1 of 3: aspartate kinase (EC 2.7.2.4). Genes: HJG44_01605 (A0A849I4N9)
  L-aspartate + ATP = 4-phospho-L-aspartate + ADP [RHEA:23776]
Step 2 of 3: aspartate-semialdehyde dehydrogenase (EC 1.2.1.11). Genes: asd (HJG44_04620, A0A849HX50)
  L-aspartate 4-semialdehyde + phosphate + NADP(+) = 4-phospho-L-aspartate + NADPH + H(+) [RHEA:24284]

Sub-pathway: L-methionine from L-homocysteine (MetH route)
Step 1 of 1: methionine synthase (EC 2.1.1.13). Genes: metH (HJG44_08280, A0A849I7K9)
  (6S)-5-methyl-5,6,7,8-tetrahydrofolate + L-homocysteine = (6S)-5,6,7,8-tetrahydrofolate + L-methionine [RHEA:11172]

Sub-pathway: O-acetyl-L-homoserine from L-homoserine
Step 1 of 1: homoserine O-acetyltransferase (EC 2.3.1.31). Genes: metXA (HJG44_03040, A0A849I1Y9)
  L-homoserine + acetyl-CoA = O-acetyl-L-homoserine + CoA [RHEA:13701]

Not placed at a step:
Other members. Genes: HJG44_18850 (A0A849IED3)

Pathway: L-methionine biosynthesis via de novo pathway (amino-acid biosynthesis) in Enterovirga aerilata.
